N-acetylneuraminate degradation in Lonepinella koalarum

Class: Amino-sugar metabolism. Proteins placed by automatic annotation (unreviewed entries).

Sub-pathway: D-fructose 6-phosphate from N-acetylneuraminate
Step 1 of 5: N-acetylneuraminate lyase (EC 4.1.3.3). Genes: nanA (EV692_1265, A0A4R1KXD1)
  aceneuramate = aldehydo-N-acetyl-D-mannosamine + pyruvate [RHEA:23296]
Step 2 of 5: N-acylmannosamine kinase (EC 2.7.1.60). Genes: nanK (EV692_1267, A0A4R1KXI8)
  an N-acyl-D-mannosamine + ATP = an N-acyl-D-mannosamine 6-phosphate + ADP + H(+) [RHEA:23832]
Step 3 of 5: N-acylglucosamine-6-phosphate 2-epimerase (EC 5.1.3.9). Genes: nanE (EV692_1268, A0A4R1KXD4)
  an N-acyl-D-glucosamine 6-phosphate = an N-acyl-D-mannosamine 6-phosphate [RHEA:23932]
Step 5 of 5: glucosamine-6-phosphate deaminase (EC 3.5.99.6). Genes: nagB (EV692_1264, A0A4V2PUC7)
  alpha-D-glucosamine 6-phosphate + H2O = beta-D-fructose 6-phosphate + NH4(+) [RHEA:12172]
